Pyrimidine degradation in Gelria Kuro-4

Genome GCF_019668485.1 (Clostridia); 5 of 7 orthologous groups present.

- PncA, Ureidoacrylate amidohydrolase (COG1335; EC 3.5.1.110): K5554_RS04290 (WP_221039909.1, 183 aa)
  (1) (Z)-3-ureidoacrylate + H2O + H(+) = (Z)-3-aminoacrylate + NH4(+) + CO2. (2) (Z)-2-methylureidoacrylate + H2O + H(+) = (Z)-2-methylaminoacrylate + NH4(+) + CO2
- RidA, Enamine deaminase RidA (COG0251; EC 3.5.99.10): K5554_RS01465 (WP_221039407.1, 129 aa)
  (1) 2-iminobutanoate + H2O = 2-oxobutanoate + NH4(+). (2) 2-iminopropanoate + H2O = pyruvate + NH4(+)
- NfnB, Malonic semialdehyde reductase (COG0778; EC 1.1.1.298): K5554_RS01005 (WP_255565450.1, 166 aa), K5554_RS02775 (WP_255565573.1, 171 aa)
  3-hydroxypropanoate + NADP(+) = 3-oxopropanoate + NADPH + H(+)
- RutF, NADH-flavin reductase (COG1853; EC 1.5.1.42): K5554_RS13735 (WP_221039017.1, 176 aa)
  FMNH2 + NAD(+) = FMN + NADH + 2 H(+)
- UraA, Xanthine/uracil permease (COG2233): K5554_RS07575 (WP_221037906.1, 444 aa)
Not found in this genome: SsuD (COG2141), YdfG (COG4221)
